172045.13 (emmamglass/ProbioticsAndWomensHealth): Vitamin B6 metabolism
Organism: Elizabethkingia miricola
10 reactions and 9 genes.
The model file names no subsystems; reactions are grouped by the subsystem or pathway that their identifiers have in BiGG, VMH, KEGG or MetaCyc, so a group may be only a fragment of its pathway.
The model names genes by KEGG entries, such as elz:FCS00_08460. These are probably homologs, not this organism's own genes.

- Pyridoxamine phosphate + H2O + O2 => NH3 + Pyridoxal phosphate + H2O2 in the cytosol. 1.4.3.5 (Plastidal), encoded by elz:FCS00_08460 or elz:FCS00_16965.
- Pyridoxol + O2 => Pyridoxal + H2O2 in the cytosol. Pyridoxine:oxygen oxidoreductase (deaminating) (EC 1.1.3.12, 1.4.3.5), encoded by elz:FCS00_08460 or elz:FCS00_16965.
- NADP + Pyridoxol <=> NADPH + H+ + Pyridoxal in the cytosol. PYRIDOXINE-4-DEHYDROGENASE-RXN (EC 1.1.1.65), encoded by bur:Bcep18194_B1236 or bur:Bcep18194_B2855.
- PM + H2O + O2 => NH3 + H2O2 + Pyridoxal in the cytosol. Pyridoxamine:oxygen oxidoreductase (deaminating) (EC 1.4.3.5), encoded by elz:FCS00_08460 or elz:FCS00_16965.
- 4-(Phosphonooxy)-threonine + NAD <=> 2-Amino-3-oxo-4-phosphonooxybutyrate + NADH + H+ in the cytosol. NAD-dependent threonine 4-phosphate dehydrogenase (EC 1.1.1.262), encoded by elz:FCS00_09360 or rhj:HZY79_12550.
- H+ + 2-Amino-3-oxo-4-phosphonooxybutyrate => 3-Amino-2-oxopropyl phosphate + CO2 in the cytosol. rxn05116, encoded by elz:FCS00_09360 or rhj:HZY79_12550.
- 1-deoxy-D-xylulose5-phosphate + 3-Amino-2-oxopropyl phosphate => 2 H2O + Phosphate + H+ + Pyridoxine phosphate in the cytosol. pyridoxine 5'-phosphate synthase (EC 2.6.99.2), encoded by elz:FCS00_15340.
- O2 + Pyridoxine phosphate => Pyridoxal phosphate + H2O2 in the cytosol. 1.4.3.5 (Plastidal), encoded by elz:FCS00_08460 or elz:FCS00_16965.
- 4-(Phosphonooxy)-threonine + 2-Oxoglutarate <=> 2-Oxo-3-hydroxy-4-phosphobutanoate + L-Glutamate in the cytosol. O-Phospho-4-hydroxy-L-threonine:2-oxoglutarate aminotransferase (EC 2.6.1.52), encoded by ego:BBD34_01090.
- H2O + 4-(Phosphonooxy)-threonine => 4-Hydroxy-L-threonine + Phosphate in the cytosol. O-Phospho-4-hydroxy-L-threonine phospho-lyase (adding water) (EC 4.2.3.1), encoded by elz:FCS00_19880.

Genes: elz:FCS00_08460, elz:FCS00_16965, elz:FCS00_09360, rhj:HZY79_12550, bur:Bcep18194_B1236, bur:Bcep18194_B2855, elz:FCS00_15340, ego:BBD34_01090, elz:FCS00_19880